One subsystem of EMBL GEMs Thioalkalivibrio nitratireducens DSM 14787, a genome-scale metabolic model of Thioalkalivibrio nitratireducens DSM 14787: 15 reactions and 13 genes.
The model file names no subsystems; reactions are grouped by the subsystem or pathway that their identifiers have in BiGG, VMH, KEGG or MetaCyc, so a group may be only a fragment of its pathway.

- H+ + 2 Pyruvate => (S)-2-Acetolactate + CO2 in the cytosol. Acetolactate synthase (EC 2.2.1.6), encoded by WP_015259967.1 and WP_043739816.1.
- (R)-2,3-Dihydroxy-3-methylbutanoate + Nicotinamide adenine dinucleotide phosphate <=> (S)-2-Acetolactate + H+ + Nicotinamide adenine dinucleotide phosphate - reduced in the cytosol. Ketol-acid reductoisomerase (2,3-dihydroxy-3-methylbutanoate) (EC 1.1.1.86), encoded by WP_043739815.1.
- (R)-2,3-Dihydroxy-3-methylbutanoate => 3-Methyl-2-oxobutanoate + H2O in the cytosol. Dihydroxy-acid dehydratase (2,3-dihydroxy-3-methylbutanoate) (EC 4.2.1.9), encoded by WP_015257316.1 or WP_015257648.1 or WP_015259817.1.
- 3-Methyl-2-oxobutanoate + Acetyl-CoA + H2O => 3-Carboxy-3-hydroxy-4-methylpentanoate + Coenzyme A + H+ in the cytosol. 2-isopropylmalate synthase (EC 2.3.3.13), encoded by WP_015258021.1 or WP_015259964.1.
- 2-Isopropylmaleate + H2O <=> 3-Carboxy-3-hydroxy-4-methylpentanoate in the cytosol. 2-isopropylmalate hydratase (EC 4.2.1.33), encoded by WP_015258022.1 or (WP_015258022.1 and WP_015258023.1).
- 2-Oxoglutarate + L-Valine <=> 3-Methyl-2-oxobutanoate + L-Glutamate in the cytosol. Valine transaminase (EC 2.6.1.6), encoded by WP_015257360.1.
- 2-Oxoglutarate + L-Isoleucine <=> (S)-3-Methyl-2-oxopentanoate + L-Glutamate in the cytosol. Isoleucine transaminase (EC 2.6.1.42), encoded by WP_015257360.1.
- 4-Methyl-2-oxopentanoate + L-Glutamate => 2-Oxoglutarate + L-Leucine in the cytosol. Leucine transaminase (irreversible) (EC 2.6.1.67), encoded by WP_015257360.1.
- 3-Carboxy-2-hydroxy-4-methylpentanoate + Nicotinamide adenine dinucleotide => 3-Carboxy-4-methyl-2-oxopentanoate + H+ + Nicotinamide adenine dinucleotide - reduced in the cytosol. 3-isopropylmalate dehydrogenase (EC 1.1.1.85), encoded by WP_015258024.1.
- 3-Carboxy-4-methyl-2-oxopentanoate + H+ => 4-Methyl-2-oxopentanoate + CO2 in the cytosol. 2-Oxo-4-methyl-3-carboxypentanoate decarboxylation (EC 1.1.1.85), spontaneous (no gene).
- 3-Carboxy-2-hydroxy-4-methylpentanoate <=> 2-Isopropylmaleate + H2O in the cytosol. 3-isopropylmalate dehydratase (EC 4.2.1.33), encoded by WP_015258022.1 or (WP_015258022.1 and WP_015258023.1).
- L-Threonine => 2-Oxobutanoate + Ammonium in the cytosol. L-threonine deaminase (EC 4.3.1.19), encoded by WP_043740226.1.
- 2-Oxobutanoate + H+ + Pyruvate => (S)-2-Aceto-2-hydroxybutanoate + CO2 in the cytosol. 2-aceto-2-hydroxybutanoate synthase (EC 2.2.1.6), encoded by WP_015259967.1 and WP_043739816.1.
- (S)-2-Aceto-2-hydroxybutanoate + H+ + Nicotinamide adenine dinucleotide phosphate - reduced <=> (R)-2,3-Dihydroxy-3-methylpentanoate + Nicotinamide adenine dinucleotide phosphate in the cytosol. Ketol-acid reductoisomerase (2-Acetolactate) (EC 1.1.1.86), encoded by WP_043739815.1.
- (R)-2,3-Dihydroxy-3-methylpentanoate => (S)-3-Methyl-2-oxopentanoate + H2O in the cytosol. Dihydroxy-acid dehydratase (2,3-dihydroxy-3-methylpentanoate) (EC 4.2.1.9), encoded by WP_015257316.1 or WP_015257648.1 or WP_015259817.1.

Genes: WP_015259967.1, WP_043739816.1, WP_015257316.1, WP_015257648.1, WP_015259817.1, WP_015257360.1, WP_015258024.1, WP_015258022.1, WP_015258023.1, WP_015258021.1, WP_015259964.1, WP_043739815.1, WP_043740226.1

Subsystem: Valine, leucine, and isoleucine metabolism